Pathway: Carbon fixation in photosynthetic organisms - Polymorphobacter sp. PAMC 29334
KEGG pathway poq00710
Organism: Polymorphobacter sp. PAMC 29334 (Prokaryotes > Bacteria > Alphaproteobacteria > Polymorphobacter)
Derived from the reference map by orthology, which does not show that the pathway is active here.
Class: Metabolism > Energy metabolism

CAM (Crassulacean acid metabolism), dark (module M00168, complete in this genome)
Step 1: Phosphoenolpyruvate + CO2 => Oxaloacetate. Orthophosphate + Oxaloacetate <=> H2O + Phosphoenolpyruvate + CO2 (R00345, EC 4.1.1.31). Catalysed by phosphoenolpyruvate carboxylase: ppc (KZX46_08515).
Step 2: Oxaloacetate => (S)-Malate. (S)-Malate + NAD+ <=> Oxaloacetate + NADH + H+ (R00342, EC 1.1.1.37). Catalysed by malate dehydrogenase: mdh (KZX46_17200).

CAM (Crassulacean acid metabolism), light (module M00169, complete in this genome)
Step 1: (S)-Malate <=> Pyruvate + CO2. (S)-Malate + NADP+ <=> Pyruvate + CO2 + NADPH + H+ (R00216, EC 1.1.1.40). Catalysed by malate dehydrogenase (oxaloacetate-decarboxylating)(NADP+): KZX46_06550, KZX46_10075.
Step 2: Pyruvate => Phosphoenolpyruvate. ATP + Pyruvate + Orthophosphate <=> AMP + Phosphoenolpyruvate + Diphosphate (R00206, EC 2.7.9.1). Catalysed by pyruvate, orthophosphate dikinase: ppdK (KZX46_08780).

Reductive pentose phosphate cycle (Calvin cycle) (module M00165, partly present)
Step 1: CO2 + D-Ribulose 1,5-bisphosphate => 3-Phospho-D-glycerate. Reaction R00024. No gene is listed for this step.
Step 2: 3-Phospho-D-glycerate => 3-Phospho-D-glyceroyl phosphate. ATP + 3-Phospho-D-glycerate <=> ADP + 3-Phospho-D-glyceroyl phosphate (R01512, EC 2.7.2.3). Catalysed by phosphoglycerate kinase: KZX46_14425.
Step 3: 3-Phospho-D-glyceroyl phosphate => D-Glyceraldehyde 3-phosphate. D-Glyceraldehyde 3-phosphate + Orthophosphate + NAD+ <=> 3-Phospho-D-glyceroyl phosphate + NADH + H+ (R01061, EC 1.2.1.12). Catalysed by glyceraldehyde 3-phosphate dehydrogenase (phosphorylating): gap (KZX46_14420).
Step 4: D-Glyceraldehyde 3-phosphate <=> Glycerone phosphate (R01015, EC 5.3.1.1). Catalysed by triosephosphate isomerase (TIM): tpiA (KZX46_01750), tpiA (KZX46_14675).
Step 5: D-Glyceraldehyde 3-phosphate + Glycerone phosphate => D-Fructose 1,6-bisphosphate. D-Fructose 1,6-bisphosphate <=> Glycerone phosphate + D-Glyceraldehyde 3-phosphate (R01068, EC 4.1.2.13). Catalysed by fructose-bisphosphate aldolase, class I: KZX46_01735; fructose-bisphosphate aldolase, class I: KZX46_14445.
Step 6: D-Fructose 1,6-bisphosphate => D-Fructose 6-phosphate. D-Fructose 1,6-bisphosphate + H2O <=> D-Fructose 6-phosphate + Orthophosphate (R00762, EC 3.1.3.11). Catalysed by fructose-1,6-bisphosphatase II / sedoheptulose-1,7-bisphosphatase: glpX (KZX46_13680).
Step 7: D-Fructose 6-phosphate + D-Glyceraldehyde 3-phosphate <=> D-Erythrose 4-phosphate + D-Xylulose 5-phosphate (R01067, EC 2.2.1.1). Catalysed by transketolase: tkt (KZX46_01690), tkt (KZX46_14415).
Step 8: D-Erythrose 4-phosphate + Glycerone phosphate => Sedoheptulose 1,7-bisphosphate. Sedoheptulose 1,7-bisphosphate <=> Glycerone phosphate + D-Erythrose 4-phosphate (R01829, EC 4.1.2.13). Catalysed by fructose-bisphosphate aldolase, class I: KZX46_01735; fructose-bisphosphate aldolase, class I: KZX46_14445.
Step 9: From the product of step 7: D-Erythrose 4-phosphate + D-Fructose 6-phosphate => Sedoheptulose 7-phosphate + D-Glyceraldehyde 3-phosphate. Sedoheptulose 7-phosphate + D-Glyceraldehyde 3-phosphate <=> D-Erythrose 4-phosphate + D-Fructose 6-phosphate (R08575, EC 2.2.1.2). Catalysed by transaldolase: tal (KZX46_01715), fsa (KZX46_06920).
Step 10: From the product of step 8: Sedoheptulose 1,7-bisphosphate => Sedoheptulose 7-phosphate. Sedoheptulose 1,7-bisphosphate + H2O <=> Sedoheptulose 7-phosphate + Orthophosphate (R01845, EC 3.1.3.11, 3.1.3.37). Catalysed by fructose-1,6-bisphosphatase II / sedoheptulose-1,7-bisphosphatase: glpX.
Step 11: Sedoheptulose 7-phosphate + D-Glyceraldehyde 3-phosphate <=> D-Ribose 5-phosphate + D-Xylulose 5-phosphate (R01641, EC 2.2.1.1). Catalysed by transketolase: tkt.
Step 12: D-Ribose 5-phosphate <=> D-Ribulose 5-phosphate (R01056, EC 5.3.1.6). Catalysed by ribose 5-phosphate isomerase A: rpiA (KZX46_01725); ribose 5-phosphate isomerase B: rpiB (KZX46_16930).
Step 13: From the product of step 11: D-Xylulose 5-phosphate => D-Ribulose 5-phosphate. D-Ribulose 5-phosphate <=> D-Xylulose 5-phosphate (R01529, EC 5.1.3.1). Catalysed by ribulose-phosphate 3-epimerase: rpe (KZX46_01700), rpe (KZX46_06325).
Step 14: D-Ribulose 5-phosphate => D-Ribulose 1,5-bisphosphate. Reaction R01523. No gene is listed for this step.

Further reactions
  Oxaloacetate => Phosphoenolpyruvate. ATP + Oxaloacetate <=> ADP + Phosphoenolpyruvate + CO2 (R00341, EC 4.1.1.49). Catalysed by phosphoenolpyruvate carboxykinase (ATP): KZX46_07515.

Compounds on the reference map, across all species
H2O; CO2; Pyruvate; Oxaloacetate; L-Alanine; L-Aspartate; Phosphoenolpyruvate; D-Fructose 6-phosphate; Glycerone phosphate; D-Ribose 5-phosphate; D-Glyceraldehyde 3-phosphate; (S)-Malate; 3-Phospho-D-glycerate; D-Ribulose 5-phosphate; D-Xylulose 5-phosphate; 3-Phospho-D-glyceroyl phosphate; D-Erythrose 4-phosphate; D-Fructose 1,6-bisphosphate; Sedoheptulose 1,7-bisphosphate; D-Ribulose 1,5-bisphosphate; Sedoheptulose 7-phosphate

Modules complete in this genome
  CAM (Crassulacean acid metabolism), dark (M00168)
  CAM (Crassulacean acid metabolism), light (M00169)

Related pathways
  Glycolysis / Gluconeogenesis; Phenylalanine, tyrosine and tryptophan biosynthesis; Glyoxylate and dicarboxylate metabolism; Other carbon fixation pathways
